Organism: Genlisea aurea
Source: PlantRegMap
Method: promoter scan with the factor's binding motif, no further support

Genes with the motif in their promoter (183):
M569_00009, M569_00049, M569_00245, M569_00252, M569_00276, M569_00392, M569_00520, M569_00639, M569_00948, M569_00969, M569_01116, M569_01165, M569_01183, M569_01292, M569_01302, M569_01512, M569_01514, M569_01529, M569_01574, M569_01622, M569_01635, M569_01659, M569_01681, M569_01781, M569_01794,
M569_01805, M569_01806, M569_02184, M569_02340, M569_02439, M569_02466, M569_02476, M569_02535, M569_02593, M569_02594, M569_02666, M569_02785, M569_02830, M569_02853, M569_03123, M569_03144, M569_03200, M569_03202, M569_03330, M569_03338, M569_03541, M569_03633, M569_03673, M569_03708, M569_03938,
M569_03940, M569_04106, M569_04182, M569_04296, M569_04319, M569_04422, M569_04672, M569_04718, M569_04801, M569_04974, M569_05065, M569_05124, M569_05142, M569_05258, M569_05259, M569_05287, M569_05337, M569_05790, M569_05834, M569_05837, M569_06185, M569_06198, M569_06241, M569_06570, M569_06641,
M569_06687, M569_06700, M569_06846, M569_07069, M569_07079, M569_07140, M569_07228, M569_07297, M569_07421, M569_07424, M569_07485, M569_07580, M569_07627, M569_07629, M569_07647, M569_07662, M569_07715, M569_07724, M569_07733, M569_07749, M569_07786, M569_07810, M569_07915, M569_07993, M569_08099,
M569_08185, M569_08199, M569_08263, M569_08387, M569_08485, M569_08543, M569_08638, M569_08796, M569_09047, M569_09194, M569_09305, M569_09457, M569_09726, M569_09931, M569_10003, M569_10071, M569_10157, M569_10268, M569_10277, M569_10368, M569_10394, M569_10481, M569_10524, M569_10525, M569_10914,
M569_11068, M569_11122, M569_11210, M569_11270, M569_11300, M569_11560, M569_11561, M569_11587, M569_11624, M569_11998, M569_12077, M569_12078, M569_12298, M569_12301, M569_12302, M569_12377, M569_12410, M569_12445, M569_12533, M569_12738, M569_12778, M569_12865, M569_12902, M569_13192, M569_13512,
M569_13678, M569_14016, M569_14037, M569_14040, M569_14314, M569_14316, M569_14762, M569_14845, M569_14912, M569_14932, M569_14959, M569_15033, M569_15059, M569_15071, M569_15111, M569_15179, M569_15180, M569_15409, M569_15457, M569_15633, M569_15728, M569_15773, M569_15836, M569_15981, M569_16001,
M569_16260, M569_16287, M569_16420, M569_16485, M569_16498, M569_16630, M569_16854, M569_17410

Regulon: M569_07604 targets
